p75NTR signals via NF-kB

Organism: Mus musculus
Source: Reactome R-MMU-193639; GO: negative regulation of apoptotic process (GO:0043066)

Inferred computationally, by protein orthology, from the curated human pathway; names of forms and residue numbers follow that pathway's proteins.

Part of: p75 NTR receptor-mediated signalling
Sub-pathways:
- p75NTR recruits signalling complexes
- NF-kB is activated and signals survival

References, PMID: 16997282

Genes (sub-pathways included) (16): Ikbkb, Irak1, Myd88, Nfkb1, Nfkbia, Ngf, Ngfr, Prkci, Rela, Ripk2, Rps27a, Sqstm1, Traf6, Uba52, Ubb, Ubc